MapMan bin: Protein homeostasis > ubiquitin-proteasome system > ubiquitin-fold protein conjugation > RING E3 ubiquitin ligase activities > RING-v-class > E3 ubiquitin protein ligase *(PIT1)
Species: Solanum tuberosum
Database: MapMan bin assignment (Mercator4 v7, UniTato)
Identifier: 19.2.2.8.4.3
Parent bin: Protein homeostasis > ubiquitin-proteasome system > ubiquitin-fold protein conjugation > RING E3 ubiquitin ligase activities > RING-v-class

Genes assigned to this bin (9):
Soltu.DM.01G009930 Soltu.DM.01G024770 Soltu.DM.02G026550 Soltu.DM.03G030150 Soltu.DM.04G002520 Soltu.DM.05G004550 Soltu.DM.05G005390 Soltu.DM.06G025870 Soltu.DM.08G005580
